# Insect hormone biosynthesis - Callorhinchus milii (elephant shark)
KEGG pathway cmk00981
Organism: Callorhinchus milii (elephant shark) (Eukaryotes > Animals > other Vertebrates > Cartilaginous fishes)
The steps and any description are KEGG's general ones. This genome's genes are matched to them by orthology.
Class: Metabolism > Metabolism of terpenoids and polyketides

Reactions:
  2-trans,6-trans-Farnesal => Farnesoic acid. 2-trans,6-trans-Farnesal + NAD+ + H2O <=> Farnesoic acid + NADH + H+ (R08146, EC 1.2.1.3). Catalysed by aldehyde dehydrogenase (NAD+): 103184053, 103186924, aldh16a1 (103189441).
  Cholesterol => 7-Dehydrocholesterol. Cholesterol + Oxygen + NADH + H+ <=> 7-Dehydrocholesterol + NAD+ + 2 H2O (R11007, EC 1.14.19.21). Catalysed by cholesterol 7-desaturase: zgc:92275 (103183010).
  Cholesterol => 7-Dehydrocholesterol. Cholesterol + Oxygen + NADPH + H+ <=> 7-Dehydrocholesterol + NADP+ + 2 H2O (R11008, EC 1.14.19.21). Catalysed by cholesterol 7-desaturase: zgc:92275.
